Organism: Homo sapiens
Evidence: text mining, prediction, high-throughput screens or automatic expansion of pathway diagrams; not curated as such by hand

Text-mined or predicted regulation:
- Transcription factors without a cited paper, each regulates transcription of [this gene product]: CEBPA [ARACNe-GTEx, PAZAR, DoRothEA confidence D]; CTCF, E2F4, EGR1, ESR1, ETS1, FOS, FOXA1, FOXP1, GATA2, MITF, STAT1, TFAP2C [PAZAR, DoRothEA confidence D]

Target: PHLDA3
Identifier: Q9Y5J5
Protein name: Pleckstrin homology-like domain family A member 3